Propanoate degradation in Colwellia demingiae

Class: Organic acid metabolism. Proteins placed by automatic annotation (unreviewed entries).

Member: aconitate hydratase (EC 4.2.1.3); 2-methylisocitrate dehydratase (EC 4.2.1.99). Genes: acnB (ESZ36_04290, A0A5C6QR22)
  citrate = D-threo-isocitrate [RHEA:10336]
  (2S,3R)-3-hydroxybutane-1,2,3-tricarboxylate = 2-methyl-cis-aconitate + H2O [RHEA:17941]
Member: methylisocitrate lyase (EC 4.1.3.30). Genes: prpB (ESZ36_19735, A0A5C6Q7G9)
  (2S,3R)-3-hydroxybutane-1,2,3-tricarboxylate = pyruvate + succinate [RHEA:16809]
